Organism: Handroanthus impetiginosus. Proteins placed by automatic annotation (unreviewed entries).

Sub-pathway: GMP from XMP (L-Gln route)
Step 1 of 1: GMP synthase (glutamine-hydrolyzing) (EC 6.3.5.2). Genes: CDL12_29901 (A0A2G9FX46), CDL12_29172 (A0A2G9FZ80)
  XMP + L-glutamine + ATP + H2O = GMP + L-glutamate + AMP + diphosphate + 2 H(+) [RHEA:11680]

Pathway: GMP biosynthesis (purine metabolism) in Handroanthus impetiginosus.
